UMP biosynthesis via de novo pathway in Phtheirospermum japonicum

Class: Pyrimidine metabolism. Proteins placed by automatic annotation (unreviewed entries).

Sub-pathway: (S)-dihydroorotate from bicarbonate
Step 1 of 3: carbamoyl-phosphate synthase (ammonia) (EC 6.3.4.16). Genes: PHJA_000163900 (A0A830B7W9)
  hydrogencarbonate + NH4(+) + 2 ATP = carbamoyl phosphate + 2 ADP + phosphate + 2 H(+) [RHEA:18029]
Step 2 of 3: aspartate carbamoyltransferase (EC 2.1.3.2). Genes: PHJA_002879000 (A0A830DC97)
  carbamoyl phosphate + L-aspartate = N-carbamoyl-L-aspartate + phosphate + H(+) [RHEA:20013]

Sub-pathway: orotate from (S)-dihydroorotate (quinone route)
Step 1 of 1: dihydroorotate dehydrogenase (quinone) (EC 1.3.5.2). Genes: PHJA_002876100 (A0A830D7V3)
  (S)-dihydroorotate + a quinone = orotate + a quinol [RHEA:30187]

Sub-pathway: UMP from orotate
Step 2 of 2: orotidine-5'-phosphate decarboxylase (EC 4.1.1.23). Genes: PHJA_002637800 (A0A830D013)
  orotidine 5'-phosphate + H(+) = UMP + CO2 [RHEA:11596]
Step 2 of 2: orotidine-5'-phosphate decarboxylase (EC 4.1.1.23); orotate phosphoribosyltransferase (EC 2.4.2.10). Genes: PHJA_001606400 (A0A830C4Q7)
  orotidine 5'-phosphate + H(+) = UMP + CO2 [RHEA:11596]
  orotidine 5'-phosphate + diphosphate = orotate + 5-phospho-alpha-D-ribose 1-diphosphate [RHEA:10380]

Not placed at a step:
Member. Genes: PHJA_002052900 (A0A830CHB6)
  GTP + H2O = GDP + phosphate + H(+) [RHEA:19669]
Other members. Genes: PHJA_002627800 (A0A830CZS7)
